Fatty acid elongation in Candidatus Pelagibacter sp. IMCC9063
Subsystem of KBase model GCF_000195085.1, a genome-scale metabolic model of Candidatus Pelagibacter sp. IMCC9063. It holds 11 reactions and 2 genes.
The model file names no subsystems; reactions are grouped by the subsystem or pathway that their identifiers have in BiGG, VMH, KEGG or MetaCyc, so a group may be only a fragment of its pathway.

1. Hexanoyl-CoA:acetyl-CoA C-acyltransferase (rxn03248_c0), EC 2.3.1.16
   Acetyl-CoA + Hexanoyl-CoA <-> CoA + 3-Oxooctanoyl-CoA  (cytosol)
   Genes: SAR11G3_RS04165
   KEGG R04747

2. (S)-Hydroxydecanoyl-CoA hydro-lyase (rxn03245_c0), EC 4.2.1.17, 4.2.1.74
   (S)-Hydroxydecanoyl-CoA <-> H2O + (2E)-Decenoyl-CoA  (cytosol)
   Genes: SAR11G3_RS06135
   KEGG R04744

3. (S)-3-Hydroxydodecanoyl-CoA hydro-lyase (rxn02911_c0), EC 4.2.1.17, 4.2.1.74
   (S)-3-Hydroxydodecanoyl-CoA <-> H2O + (2E)-Dodecenoyl-CoA  (cytosol)
   Genes: SAR11G3_RS06135
   KEGG R04170

4. (S)-3-Hydroxyhexadecanoyl-CoA hydro-lyase (rxn03240_c0), EC 4.2.1.17, 4.2.1.74
   (S)-3-Hydroxyhexadecanoyl-CoA <-> H2O + (2E)-Hexadecenoyl-CoA  (cytosol)
   Genes: SAR11G3_RS06135
   KEGG R04738

5. Octanoyl-CoA:acetyl-CoA C-acyltransferase (rxn02680_c0), EC 2.3.1.16
   Acetyl-CoA + Octanoyl-CoA <-> CoA + 3-Oxodecanoyl-CoA  (cytosol)
   Genes: SAR11G3_RS04165
   KEGG R03778

6. myristoyl-CoA:acetylCoA C-myristoyltransferase (rxn02804_c0), EC 2.3.1.155, 2.3.1.16
   Acetyl-CoA + Myristoyl-CoA <-> CoA + 3-Oxopalmitoyl-CoA  (cytosol)
   Genes: SAR11G3_RS04165
   KEGG R03991

7. (S)-Hydroxyoctanoyl-CoA hydro-lyase (rxn03247_c0), EC 4.2.1.17, 4.2.1.74
   (S)-Hydroxyoctanoyl-CoA <-> H2O + (2E)-Octenoyl-CoA  (cytosol)
   Genes: SAR11G3_RS06135
   KEGG R04746

8. Decanoyl-CoA:acetyl-CoA C-acyltransferase (rxn03243_c0), EC 2.3.1.16
   Acetyl-CoA + Decanoyl-CoA <-> CoA + 3-Oxododecanoyl-CoA  (cytosol)
   Genes: SAR11G3_RS04165
   KEGG R04742

9. butanoyl-CoA:acetyl-CoA C-butanoyltransferase (rxn00874_c0), EC 2.3.1.16, 2.3.1.9
   Acetyl-CoA + Butyryl-CoA <-> CoA + 3-Oxohexanoyl-CoA  (cytosol)
   Genes: SAR11G3_RS04165 or SAR11G3_RS04165
   KEGG R01177

10. (S)-3-Hydroxytetradecanoyl-CoA hydro-lyase (rxn03241_c0), EC 4.2.1.17, 4.2.1.74
   (S)-3-Hydroxytetradecanoyl-CoA <-> H2O + (2E)-Tetradecenoyl-CoA  (cytosol)
   Genes: SAR11G3_RS06135
   KEGG R04740

11. Lauroyl-CoA:acetyl-CoA C-acyltransferase (rxn06510_c0), EC 2.3.1.16
   Acetyl-CoA + Lauroyl-CoA <-> CoA + 3-Oxotetradecanoyl-CoA  (cytosol)
   Genes: SAR11G3_RS04165
   KEGG R03858

Genes: SAR11G3_RS04165, SAR11G3_RS06135